L-lysine biosynthesis via DAP pathway in Pannonibacter tanglangensis

Class: Amino-acid biosynthesis. Proteins placed by automatic annotation (unreviewed entries).

Sub-pathway: (S)-tetrahydrodipicolinate from L-aspartate
Step 1 of 4: aspartate kinase (EC 2.7.2.4). Genes: GWI72_19820 (A0A7X5F7Y9)
  L-aspartate + ATP = 4-phospho-L-aspartate + ADP [RHEA:23776]
Step 2 of 4: aspartate-semialdehyde dehydrogenase (EC 1.2.1.11). Genes: asd (GWI72_19235, A0A7X5JAD5)
  L-aspartate 4-semialdehyde + phosphate + NADP(+) = 4-phospho-L-aspartate + NADPH + H(+) [RHEA:24284]
Step 3 of 4: 4-hydroxy-tetrahydrodipicolinate synthase (EC 4.3.3.7). Genes: dapA (GWI72_08025, A0A7X5J808)
  L-aspartate 4-semialdehyde + pyruvate = (2S,4S)-4-hydroxy-2,3,4,5-tetrahydrodipicolinate + H2O + H(+) [RHEA:34171]
Step 4 of 4: 4-hydroxy-tetrahydrodipicolinate reductase (EC 1.17.1.8). Genes: dapB (GWI72_17180, A0A7X5F593)
  (S)-2,3,4,5-tetrahydrodipicolinate + NAD(+) + H2O = (2S,4S)-4-hydroxy-2,3,4,5-tetrahydrodipicolinate + NADH + H(+) [RHEA:35323]
  (S)-2,3,4,5-tetrahydrodipicolinate + NADP(+) + H2O = (2S,4S)-4-hydroxy-2,3,4,5-tetrahydrodipicolinate + NADPH + H(+) [RHEA:35331]

Sub-pathway: LL-2,6-diaminopimelate from (S)-tetrahydrodipicolinate (succinylase route)
Step 1 of 3: 2,3,4,5-tetrahydropyridine-2,6-dicarboxylate N-succinyltransferase (EC 2.3.1.117). Genes: dapD (GWI72_12930, A0A7X5F3M4)
  (S)-2,3,4,5-tetrahydrodipicolinate + succinyl-CoA + H2O = (S)-2-succinylamino-6-oxoheptanedioate + CoA [RHEA:17325]
Step 3 of 3: succinyl-diaminopimelate desuccinylase (EC 3.5.1.18). Genes: dapE (GWI72_12945, A0A7X5F3M9)
  N-succinyl-(2S,6S)-2,6-diaminopimelate + H2O = (2S,6S)-2,6-diaminopimelate + succinate [RHEA:22608]

Sub-pathway: DL-2,6-diaminopimelate from LL-2,6-diaminopimelate
Step 1 of 1: diaminopimelate epimerase (EC 5.1.1.7). Genes: dapF (GWI72_18370, A0A7X5J9V6)
  (2S,6S)-2,6-diaminopimelate = meso-2,6-diaminopimelate [RHEA:15393]

Sub-pathway: L-lysine from DL-2,6-diaminopimelate
Step 1 of 1: diaminopimelate decarboxylase (EC 4.1.1.20). Genes: lysA (GWI72_18290, A0A7X5J9V2)
  meso-2,6-diaminopimelate + H(+) = L-lysine + CO2 [RHEA:15101]
